Nucleotide metabolism > purines > GMP biosynthesis > AMP deaminase activities
Durio zibethinus, MapMan bin assignment (PLAZA 5.0)

Identifier: 6.1.2.1
Parent bin: Nucleotide metabolism > purines > GMP biosynthesis
Child terms with annotated genes: Nucleotide metabolism > purines > GMP biosynthesis > AMP deaminase activities > membrane-associated AMP deaminase (FAC1) (4); Nucleotide metabolism > purines > GMP biosynthesis > AMP deaminase activities > N6-methylated-AMP deaminase (MAPDA/ADAL) (1)

Nucleotide metabolism > purines > GMP biosynthesis > AMP deaminase activities > membrane-associated AMP deaminase (FAC1) (4):
Duzib093G1500, Duzib106G1491, Duzib128G2033, Duzib251G0930

Nucleotide metabolism > purines > GMP biosynthesis > AMP deaminase activities > N6-methylated-AMP deaminase (MAPDA/ADAL) (1):
Duzib235G0413
